Limonene and pinene degradation - Hymenobacter nivis
KEGG pathway hnv00903
Organism: Hymenobacter nivis (Prokaryotes > Bacteria > Bacteroidota > Hymenobacter)
Genes are placed on KEGG's reference pathway by orthology. The organism may not use every step.
Only part of this genome's gene assignments is listed here.
Class: Metabolism > Metabolism of terpenoids and polyketides

## Reactions
- Perillyl aldehyde => Perillic acid. Perillyl aldehyde + H2O + NAD+ <=> Perillic acid + NADH + H+ (R06366, EC 1.2.1.3). Catalysed by aldehyde dehydrogenase (NAD+): DDQ68_17815.
